Type IVB secretion/DNA transfer system in Amedibacterium intestinale 9CBEGH2

Genome GCF_010537335.1 (Erysipelotrichia); 1 of 7 orthologous groups present.

- DotG, Type IVB secretion/DNA transfer system protein DotG/IcmE, contains pentapeptide repeats (COG1357): A9CBEGH2_RS06395 (WP_232057256.1, 215 aa)
Not found in this genome: DotC (COG6034), DotD (COG6035), DotE (COG6036), DotF (COG6037), DotH (COG6038), DotN (COG6039)
